# Amino acid metabolism > degradation

Organism: Chenopodium quinoa
Source: MapMan bin assignment (PLAZA 5.0)

Amino acid metabolism > degradation > arginine (11):
- AUR62030223
- LOC110710592 (urease-like)
- AUR62040160
- LOC110721449 (arginase 1, mitochondrial-like)
- AUR62040161
- AUR62037908
- AUR62030221
- LOC110736355 (urease accessory protein F-like)
- LOC110712609 (urease-like)
- LOC110689811 (urease accessory protein G-like)
- LOC110713884 (arginase 1, mitochondrial-like)

Amino acid metabolism > degradation > gamma-aminobutyrate (GABA) (8):
LOC110700238, AUR62003531, AUR62038153, AUR62003530, LOC110727491, AUR62017846, LOC110684333, AUR62017844

Amino acid metabolism > degradation > proline (4):
LOC110700549 LOC110715321 LOC110724874 LOC110726497

Amino acid metabolism > degradation > lysine (9):
AUR62004113, AUR62026251, AUR62026441, AUR62026443, LOC110684394, LOC110685858, LOC110688075, LOC110715969, LOC110721851

Amino acid metabolism > degradation > threonine (4):
- AUR62004850
- AUR62040181
- LOC110704567 (probable low-specificity L-threonine aldolase 1)
- LOC110709274 (threonine dehydratase biosynthetic, chloroplastic-like)

Amino acid metabolism > degradation > cysteine (6):
- AUR62037988
- LOC110690297 (thiosulfate/3-mercaptopyruvate sulfurtransferase 1, mitochondrial-like)
- LOC110701242 (probable L-cysteine desulfhydrase, chloroplastic)
- LOC110722399 (thiosulfate/3-mercaptopyruvate sulfurtransferase 2)
- LOC110736569 (probable L-cysteine desulfhydrase, chloroplastic)
- LOC110737913 (persulfide dioxygenase ETHE1 homolog, mitochondrial-like)

Amino acid metabolism > degradation > branched-chain amino acid (45):
LOC110728509, LOC110681990, AUR62003158, LOC110719991, LOC110705650, LOC110738786, AUR62030933, AUR62030934, LOC110721020, LOC110712033, LOC110732389, LOC110692325, LOC110718206, LOC110685903, LOC110686173, AUR62023043, LOC110717605, LOC110692375, LOC110732056, AUR62041887, AUR62002342, AUR62030936, LOC110725764, AUR62030011, LOC110688838,
LOC110707501, AUR62017895, LOC110740063, LOC110711671, LOC110716542, LOC110714056, LOC110710537, AUR62028231, AUR62021367, AUR62042624, AUR62033279, LOC110730328, LOC110740061, LOC110735024, AUR62021368, LOC110702117, AUR62035403, LOC110700995, LOC110736319, AUR62011989

Amino acid metabolism > degradation > aromatic amino acid (28):
- AUR62012694
- AUR62012785
- AUR62025157
- AUR62031110
- AUR62033716
- AUR62036043
- AUR62036044
- AUR62036125
- AUR62036156
- AUR62042693
- LOC110683880 (tyrosine aminotransferase-like)
- LOC110688543 (glutathione S-transferase 2-like)
- LOC110689692 (tyrosine decarboxylase 1-like)
- LOC110693468 (tyrosine decarboxylase 1-like)
- LOC110693700 (aromatic-L-amino-acid decarboxylase-like)
- LOC110698724 (aromatic aminotransferase ISS1-like)
- LOC110703312 (aromatic aminotransferase ISS1-like)
- LOC110707140 (glutathione S-transferase 2-like)
- LOC110711866 (tyrosine/DOPA decarboxylase 1-like)
- LOC110712436 (glutathione S-transferase 2-like)
- LOC110714350 (glutathione S-transferase 2-like)
- LOC110721427 (glutathione S-transferase 2-like)
- LOC110728031 (tyrosine decarboxylase 1-like)
- LOC110730119 (probable aminotransferase TAT2)
- LOC110731258 (fumarylacetoacetase)
- LOC110732609 (probable aminotransferase TAT2)
- LOC110737699 (probable aminotransferase TAT2)
- LOC110737740 (homogentisate 1,2-dioxygenase-like)

Amino acid metabolism > degradation > methionine (2):
LOC110732304, LOC110722769

Identifier: 4.2
Parent bin: Amino acid metabolism
Child terms with annotated genes: Amino acid metabolism > degradation > arginine (11); Amino acid metabolism > degradation > gamma-aminobutyrate (GABA) (8); Amino acid metabolism > degradation > proline (4); Amino acid metabolism > degradation > lysine (9); Amino acid metabolism > degradation > threonine (4); Amino acid metabolism > degradation > cysteine (6); Amino acid metabolism > degradation > branched-chain amino acid (45); Amino acid metabolism > degradation > aromatic amino acid (28); Amino acid metabolism > degradation > methionine (2)
